Organism: Trichococcus patagoniensis. Proteins placed by automatic annotation (unreviewed entries).

Sub-pathway: S-adenosyl-L-methionine from L-methionine
Step 1 of 1: methionine adenosyltransferase (EC 2.5.1.6). Genes: metK (C8U37_12415, A0A2T5IBE5), metK (C8U37_109149, A0A2T5IKM0)
  L-methionine + ATP + H2O = S-adenosyl-L-methionine + phosphate + diphosphate [RHEA:21080]

Pathway: S-adenosyl-L-methionine biosynthesis (amino-acid biosynthesis) in Trichococcus patagoniensis.
